MapMan bin: Lipid metabolism > glycerolipid biosynthesis > phosphatidate > endoplasmic reticulum phosphatidate biosynthesis > NAD-dependent glycerol-3-phosphate dehydrogenase
Species: Zea mays
Database: MapMan bin assignment (PLAZA 5.0)
Identifier: 5.2.1.2.1
Parent bin: Lipid metabolism > glycerolipid biosynthesis > phosphatidate > endoplasmic reticulum phosphatidate biosynthesis

Genes assigned to this bin (3):
- LOC100191807 (glycerol-3-phosphate dehydrogenase)
- LOC100273065 (glycerol-3-phosphate dehydrogenase)
- LOC100273469 (Glycerol-3-phosphate dehydrogenase [NAD(+)] GPDHC1 cytosolic)
